# Photosynthesis > photophosphorylation > Cytb6/f to PS-I electron carriers

Organism: Triticum dicoccoides
Source: MapMan bin assignment (PLAZA 5.0)

Photosynthesis > photophosphorylation > Cytb6/f to PS-I electron carriers > plastocyanin copper-protein (PetE) (2):
- LOC119288465 (plastocyanin, chloroplastic)
- LOC119327728 (plastocyanin, chloroplastic-like)

Photosynthesis > photophosphorylation > Cytb6/f to PS-I electron carriers > cytochrome hemoprotein (Cytc6a) (2):
TRIDC2AG025840, TRIDC2BG030370

Identifier: 1.1.3
Parent bin: Photosynthesis > photophosphorylation
Child terms with annotated genes: Photosynthesis > photophosphorylation > Cytb6/f to PS-I electron carriers > plastocyanin copper-protein (PetE) (2); Photosynthesis > photophosphorylation > Cytb6/f to PS-I electron carriers > cytochrome hemoprotein (Cytc6a) (2)
